Reactions with no subsystem in Salinimicrobium terrae DSM 17865
Subsystem of EMBL GEMs Salinimicrobium terrae DSM 17865, a genome-scale metabolic model of Salinimicrobium terrae DSM 17865. It holds 20 reactions and 17 genes.

- 4-Carboxymuconolactone => CO2 + H+ + 5-Oxo-4,5-dihydrofuran-2-acetate in the cytosol. 4 carboxymuconolactone decarboxylase (EC 4.1.1.44), encoded by WP_029033343.1.
- 2 S-Adenosyl-L-methionine + Coproporphyrinogen III + 2 Nicotinamide adenine dinucleotide phosphate - reduced + 2 Ferredoxin (oxidized form 4:2) => 2 CO2 + 2 5'-Deoxyadenosine + 2 H+ + 2 L-Methionine + 2 Nicotinamide adenine dinucleotide phosphate + Protoporphyrinogen IX + 2 Ferredoxin (reduced form 4:2) in the cytosol. Oxygen Independent coproporphyrinogen-III oxidase, encoded by WP_037324710.1.
- 0.000215957 10-Formyltetrahydrofolate + 0.497466 L-Alanine + 0.000215957 S-Adenosyl-L-methionine + 0.286451 L-Arginine + 0.233442 L-Asparagine + 0.233442 L-Aspartate + 52.4155 ATP + 0.00504062 Calcium + 0.00504062 Chloride + 0.000557809 Coenzyme A + 9.68419e-05 Co2+ + 0.129292 CTP + 0.000686609 Cu2+ + 0.0886878 L-Cysteine + 0.0253397 DATP + 0.0261638 DCTP + 0.0261638 DGTP + 0.0253397 DTTP + 0.000215957 Flavin adenine dinucleotide oxidized + 0.00650293 Fe2+ + 0.00756142 Fe3+ + 0.254849 L-Glutamine + 0.254849 L-Glutamate + 0.59329 Glycine + 0.208303 GTP + 47.0666 H2O + 0.0917461 L-Histidine + 0.281354 L-Isoleucine + 0.189029 Potassium + 0.436303 L-Leucine + 0.332324 L-Lysine + 0.148832 L-Methionine + 0.00840103 Magnesium + 0.000215957 5,10-Methylenetetrahydrofolate + 0.000669178 Mn2+ + 9.68419e-05 Menaquinol 8 + 0.00177318 Nicotinamide adenine dinucleotide + 0.000432883 Nicotinamide adenine dinucleotide phosphate + 0.179414 L-Phenylalanine + 0.214074 L-Proline + 0.000215957 Pyridoxal 5'-phosphate + 0.000215957 Riboflavin + 0.208977 L-Serine + 0.004201 Sulfate + 0.000215957 5,6,7,8-Tetrahydrofolate + 0.000215957 Thiamine diphosphate + 0.245675 L-Threonine + 0.0550478 L-Tryptophan + 0.133541 L-Tyrosine + 0.0968419 Undecaprenyl-diphospho-N-acetylmuramoyl-(N-acetylglucosamine)-L-ala-D-glu-meso-2,6-diaminopimeloyl-D-ala-D-ala + 0.139553 UTP + 0.409798 L-Valine + 0.000330231 Zinc => 52.2462 ADP + 52.2462 H+ + 52.242 Phosphate + 0.749462 Diphosphate in the cytosol. Biomass reaction, no gene assigned.
- O-Acetyl-L-serine + Thiosulfate => Acetate + S-Sulfo-L-cysteine in the cytosol. CYSS2 (EC 2.5.1.47), encoded by WP_029034857.1.
- L-Glutamate + Mercaptopyruvate => 2-Oxoglutarate + L-Cysteine in the cytosol. Cysteine transaminase irreversible (EC 2.6.1.3), encoded by WP_029035565.1.
- (S)-3-Hydroxydodecanoyl-CoA <=> H2O + Trans Dodec 2 enoyl CoA in the cytosol. 3 hydroxyacyl CoA dehydratase  3 hydroxydodecanoyl CoA, encoded by WP_029033109.1.
- Oxidized glutathione + 2 H2O <=> 2 Reduced glutathione + Hydrogen peroxide in the extracellular space. Glutathione peroxidase, encoded by WP_029034612.1.
- Acetoacetyl-CoA + H+ + Nicotinamide adenine dinucleotide - reduced <=> Nicotinamide adenine dinucleotide + S 3 Hydroxybutyryl CoA in the cytosol. 3 hydroxyacyl CoA dehydrogenase  acetoacetyl CoA, encoded by WP_029033847.1 or WP_029034643.1.
- S 3 Hydroxybutyryl CoA <=> Crotonoyl-CoA + H2O in the cytosol. 3 hydroxyacyl CoA dehydratase  3 hydroxybutanoyl CoA, encoded by WP_029033109.1.
- Acetoacetyl-CoA + Acetyl-CoA + H2O => Coenzyme A + H+ + Hydroxymethylglutaryl CoA in the cytosol. Hydroxymethylglutaryl CoA synthase (ir) (EC 2.3.3.10), no gene assigned.
- 2 H+ + 2 Nicotinamide adenine dinucleotide phosphate - reduced + Hydroxymethylglutaryl CoA => Coenzyme A + 2 Nicotinamide adenine dinucleotide phosphate + R Mevalonate in the cytosol. Hydroxymethylglutaryl CoA reductase (ir) (EC 1.1.1.34), encoded by WP_029034203.1.
- 5-Formamido-1-(5-phospho-D-ribosyl)imidazole-4-carboxamide => H2O + IMP in the cytosol. IMP cyclohydrolase (EC 3.5.4.10), encoded by WP_029034218.1.
- (S)-2-Acetolactate + H+ + Nicotinamide adenine dinucleotide phosphate - reduced => (R)-2,3-Dihydroxy-3-methylbutanoate + Nicotinamide adenine dinucleotide phosphate in the cytosol. Acetohydroxy acid isomeroreductase (EC 1.1.1.86), encoded by WP_029033456.1.
- Nicotinate D-ribonucleotide + Diphosphate <=> H+ + Nicotinate + 5-Phospho-alpha-D-ribose 1-diphosphate in the cytosol. Nicotinate phosphoribosyltransferase, encoded by WP_029034915.1.
- 3-Phospho-D-glyceroyl phosphate + ADP <=> 3-Phospho-D-glycerate + ATP in the cytosol. Phosphoglycerate kinase, encoded by WP_029034289.1.
- 3-Phospho-D-glycerate <=> D-Glycerate 2-phosphate in the cytosol. Phosphoglycerate mutase (EC 5.4.2.12), encoded by WP_029035240.1.
- D-Fructose => D-Glucose in the cytosol. Xylose isomerase (EC 5.3.1.5), encoded by WP_029033789.1.
- H2O + L Cystathionine => 2-Oxobutanoate + L-Cysteine + Ammonium in the cytosol. Cystathionine g lyase, encoded by WP_029033895.1.
- H2O + L Cystathionine => L-Homocysteine + Ammonium + Pyruvate in the cytosol. Cystathionine b lyase, encoded by WP_029033553.1.
- L-Homocysteine + L-Serine => H2O + L Cystathionine in the cytosol. Cystathionine b synthase, no gene assigned.